Organism: Dioscorea rotundata
Source: DrotundataCyc enzyme list, placed on PMN pathways by enzyme name (computationally predicted pathway/genome database)

Reactions in order:
1. a stearoyl-[acp] + 2 reduced ferredoxin [iron-sulfur] cluster + dioxygen + 2 H+ => an oleoyl-[acp] + 2 oxidized ferredoxin [iron-sulfur] cluster + 2 H2O (EC 1.14.19.2)
   enzyme: stearoyl-[acyl-carrier-protein] 9-desaturase, encoded by DRNTG_31686, DRNTG_18644, DRNTG_17044, DRNTG_25914, DRNTG_03201, DRNTG_29483, DRNTG_28419
2. an oleoyl-[acp] + H2O => a soluble [acyl-carrier protein] + oleate + H+ (EC 3.1.2.14)
   enzyme: Oleoyl-[acyl-carrier-protein] hydrolase, encoded by DRNTG_23432, DRNTG_35480, DRNTG_17052, DRNTG_03702, DRNTG_28598
3. oleate + coenzyme A + ATP => oleoyl-CoA + AMP + diphosphate (EC 6.2.1.3)
   enzyme: acyl-CoA synthetase, encoded by DRNTG_18338, DRNTG_10904, DRNTG_10905, DRNTG_15459, DRNTG_24816, DRNTG_17347, DRNTG_25072, DRNTG_17755, DRNTG_17756, DRNTG_18112, DRNTG_26147

Genes (23): DRNTG_31686, DRNTG_18644, DRNTG_17044, DRNTG_25914, DRNTG_03201, DRNTG_29483, DRNTG_28419, DRNTG_23432, DRNTG_35480, DRNTG_17052, DRNTG_03702, DRNTG_28598, DRNTG_18338, DRNTG_10904, DRNTG_10905, DRNTG_15459, DRNTG_24816, DRNTG_17347, DRNTG_25072, DRNTG_17755, DRNTG_17756, DRNTG_18112, DRNTG_26147

Pathway name: oleate biosynthesis I (plants)

Identifier: PWY-5147
Synonyms: stearoyl-ACP desaturation pathway
Pathway class: Oleate Biosynthesis
Part of: superpathway of fatty acid biosynthesis II (plant)
Linked pathways: a stearoyl-[acp] -> stearate biosynthesis II (bacteria and plants)
Evidence in the reference record: computational

Summary (from the reference record of this pathway):
In most plants, the primary products of the fatty acid biosynthesis pathway (fatty acid elongation -- saturated) are palmitoyl-ACP (16:0-ACP) and stearoyl-ACP (18:0-ACP) which give rise to the two commonly found saturated fatty acids palmitate (16:0) and stearate (18:0) respectively. In addition to saturated fatty acids, plants also produce a large amount of unsaturated fatty acids such as 16:1, 16:2, 16:3, 18:1, 18:2, and 18:3. Stearoyl-ACP desaturase (a delta9 desaturase) is ubiquitous to plants. It introduces the first double bond to stearoyl-ACP in generating oleoyl-ACP (18:1-ACP) which gives rise to oleate (18:1), the most common mono-unsaturated fatty acid. After free oleate and palmitate have been incorporated into lipids, additional double bounds are inserted to give rise to 16:1, 16:2, 16:3, 18:2, and 18:3 unsaturated fatty acids (glycolipid desaturation, phospholipid desaturation).
